Organism: Bordetella genomosp. 8. Proteins placed by automatic annotation (unreviewed entries).

Other members. Genes: acpP (CAL12_08370, A0A1W6YJZ4)

Pathway: KDO(2)-lipid A biosynthesis (glycolipid biosynthesis) in Bordetella genomosp. 8.
